IMP biosynthesis via de novo pathway in Thiospirochaeta perfilievii

Class: Purine metabolism. Proteins placed by automatic annotation (unreviewed entries).

Sub-pathway: N(1)-(5-phospho-D-ribosyl)glycinamide from 5-phospho-alpha-D-ribose 1-diphosphate
Step 1 of 2: amidophosphoribosyltransferase (EC 2.4.2.14). Genes: purF (EW093_02445, A0A5C1Q6A8)
  5-phospho-beta-D-ribosylamine + L-glutamate + diphosphate = 5-phospho-alpha-D-ribose 1-diphosphate + L-glutamine + H2O [RHEA:14905]
Step 2 of 2: phosphoribosylamine--glycine ligase (EC 6.3.4.13). Genes: purD (EW093_02460, A0A5C1Q9Y5)
  5-phospho-beta-D-ribosylamine + glycine + ATP = N(1)-(5-phospho-beta-D-ribosyl)glycinamide + ADP + phosphate + H(+) [RHEA:17453]

Sub-pathway: N(2)-formyl-N(1)-(5-phospho-D-ribosyl)glycinamide from N(1)-(5-phospho-D-ribosyl)glycinamide (10-formyl THF route)
Step 1 of 1: phosphoribosylglycinamide formyltransferase 1 (EC 2.1.2.2). Genes: purN (EW093_02455, A0A5C1Q6J0)
  N(1)-(5-phospho-beta-D-ribosyl)glycinamide + (6R)-10-formyltetrahydrofolate = N(2)-formyl-N(1)-(5-phospho-beta-D-ribosyl)glycinamide + (6S)-5,6,7,8-tetrahydrofolate + H(+) [RHEA:15053]

Sub-pathway: 5-amino-1-(5-phospho-D-ribosyl)imidazole from N(2)-formyl-N(1)-(5-phospho-D-ribosyl)glycinamide
Step 2 of 2: phosphoribosylformylglycinamidine cyclo-ligase (EC 6.3.3.1). Genes: purM (EW093_02450, A0A5C1QAC0)
  2-formamido-N(1)-(5-O-phospho-beta-D-ribosyl)acetamidine + ATP = 5-amino-1-(5-phospho-beta-D-ribosyl)imidazole + ADP + phosphate + H(+) [RHEA:23032]

Sub-pathway: 5-amino-1-(5-phospho-D-ribosyl)imidazole-4-carboxylate from 5-amino-1-(5-phospho-D-ribosyl)imidazole (N5-CAIR route)
Step 1 of 2: 5-(carboxyamino)imidazole ribonucleotide synthase (EC 6.3.4.18). Genes: purK (EW093_15765, A0A5C1QF89)
  5-amino-1-(5-phospho-beta-D-ribosyl)imidazole + hydrogencarbonate + ATP = 5-carboxyamino-1-(5-phospho-D-ribosyl)imidazole + ADP + phosphate + 2 H(+) [RHEA:19317]
Step 2 of 2: 5-(carboxyamino)imidazole ribonucleotide mutase (EC 5.4.99.18). Genes: purE (EW093_15770, A0A5C1QG83)
  5-carboxyamino-1-(5-phospho-D-ribosyl)imidazole + H(+) = 5-amino-1-(5-phospho-D-ribosyl)imidazole-4-carboxylate [RHEA:13193]

Sub-pathway: 5-amino-1-(5-phospho-D-ribosyl)imidazole-4-carboxamide from 5-amino-1-(5-phospho-D-ribosyl)imidazole-4-carboxylate
Step 1 of 2: phosphoribosylaminoimidazolesuccinocarboxamide synthase (EC 6.3.2.6). Genes: purC (EW093_09875, A0A5C1QE57)
  5-amino-1-(5-phospho-D-ribosyl)imidazole-4-carboxylate + L-aspartate + ATP = (2S)-2-[5-amino-1-(5-phospho-beta-D-ribosyl)imidazole-4-carboxamido]succinate + ADP + phosphate + 2 H(+) [RHEA:22628]
Step 2 of 2: adenylosuccinate lyase (EC 4.3.2.2). Genes: EW093_16340 (A0A5C1QFP7)
  N(6)-(1,2-dicarboxyethyl)-AMP = fumarate + AMP [RHEA:16853]
  (2S)-2-[5-amino-1-(5-phospho-beta-D-ribosyl)imidazole-4-carboxamido]succinate = 5-amino-1-(5-phospho-beta-D-ribosyl)imidazole-4-carboxamide + fumarate [RHEA:23920]
